Organism: Sterrhoptilus dennistouni. Proteins placed by automatic annotation (unreviewed entries).

Sub-pathway: CDP-diacylglycerol from sn-glycerol 3-phosphate
Step 3 of 3: phosphatidate cytidylyltransferase (EC 2.7.7.41). Genes: Cds1 (STEDEN_R02385, A0A7K9SAX3)
  a 1,2-diacyl-sn-glycero-3-phosphate + CTP + H(+) = a CDP-1,2-diacyl-sn-glycerol + diphosphate [RHEA:16229]
  1-octadecanoyl-2-(9Z-octadecenoyl)-sn-glycero-3-phosphate + CTP + H(+) = 1-octadecanoyl-2-(9Z-octadecenoyl)-sn-glycero-3-cytidine-5'-diphosphate + diphosphate [RHEA:45664]
  1,2-di-(9Z,12Z-octadecadienoyl)-sn-glycero-3-phosphate + CTP + H(+) = 1,2-di-(9Z,12Z-octadecadienoyl)-sn-glycero-3-cytidine-5'-diphosphate + diphosphate [RHEA:45672]
  1-octadecanoyl-2-(9Z,12Z-octadecadienoyl)-sn-glycero-3-phosphate + CTP + H(+) = 1-octadecanoyl-2-(9Z,12Z-octadecadienoyl)-sn-glycero-3-cytidine-5'-diphosphate + diphosphate [RHEA:45660]
  1-octadecanoyl-2-(5Z,8Z,11Z,14Z-eicosatetraenoyl)-sn-glycero-3-phosphate + CTP + H(+) = 1-octadecanoyl-2-(5Z,8Z,11Z,14Z-eicosatetraenoyl)-sn-glycero-3-cytidine-5'-diphosphate + diphosphate [RHEA:45648]
  1,2-di-(5Z,8Z,11Z,14Z)-eicosatetraenoyl-sn-glycero-3-phosphate + CTP + H(+) = 1,2-di-(5Z,8Z,11Z,14Z-eicosatetraenoyl)-sn-glycero-3-cytidine-5'-diphosphate + diphosphate [RHEA:45656]
  1,2-di-(9Z-octadecenoyl)-sn-glycero-3-phosphate + CTP + H(+) = 1,2-di-(9Z-octadecenoyl)-sn-glycero-3-cytidine-5'-diphosphate + diphosphate [RHEA:45676]
  1-hexadecanoyl-2-(5Z,8Z,11Z,14Z-eicosatetraenoyl)-sn-glycero-3-phosphate + CTP + H(+) = 1-hexadecanoyl-2-(5Z,8Z,11Z,14Z-eicosatetraenoyl)-sn-glycero-3-cytidine-5'-diphosphate + diphosphate [RHEA:45652]
  1-octadecanoyl-2-(4Z,7Z,10Z,13Z,16Z,19Z-docosahexaenoyl)-sn-glycero-3-phosphate + CTP + H(+) = 1-octadecanoyl-2-(4Z,7Z,10Z,13Z,16Z,19Z-docosahexaenoyl)-sn-glycero-3-cytidine-5'-diphosphate + diphosphate [RHEA:45668]

Pathway: CDP-diacylglycerol biosynthesis (phospholipid metabolism) in Sterrhoptilus dennistouni.
